Pathway: ABC transporters - Neisseria dumasiana
KEGG pathway ndu02010
Organism: Neisseria dumasiana (Prokaryotes > Bacteria > Betaproteobacteria > Neisseria)
Genes are placed on KEGG's reference pathway by orthology. The organism may not use every step.
Class: Environmental Information Processing > Membrane transport

[Interactions and regulation (reference wiring, genes placed by orthology)]
Sulfate/Thiosulfate is linked to the complex of LVJ88_06885 [cysA] + cysW + cysT + LVJ88_07920 [cysP] (relation type not given).
Capsular polysaccharide is linked to the complex of LVJ88_01650 [kpsM] + LVJ88_01655 [kpsT] + LVJ88_01645 [kpsE] (relation type not given).
Thiamine is linked to the complex of LVJ88_11450 [thiQ] + LVJ88_11445 [thiP] + LVJ88_00225 [thiB] (relation type not given).
Fe3+ is linked to the complex of LVJ88_02980 [afuC] + LVJ88_02975 [afuB] + LVJ88_02970 [afuA] (relation type not given).
Molybdate is linked to the complex of LVJ88_07865 [modC] + modB + modA (relation type not given).
L-Cystine is linked to the complex of LVJ88_08615 [tcyC] + LVJ88_08610 [tcyB] + LVJ88_08605 [tcyA] (relation type not given).
Lipoprotein is linked to the complex of lolD + LVJ88_07060 [lolC_E_F] (relation type not given).
Putrescine is linked to the complex of LVJ88_02315 [potI] + potA + LVJ88_09405 [potF]/LVJ88_10615 [potF] + LVJ88_02310 [potH] (relation type not given).
Lipopolysaccharide is linked to the complex of lptB + lptG + lptF (relation type not given).
D-Methionine is linked to the complex of LVJ88_02565 [metN] + LVJ88_02560 [metI] + LVJ88_02555 [metQ] (relation type not given).
Oligopeptide is linked to the complex of oppF + oppD + oppC + oppB + LVJ88_00080 [oppA]/LVJ88_01495 [oppA] (relation type not given).
Phospholipid is linked to the complex of LVJ88_10775 [mlaF] + mlaE + LVJ88_05250 [mlaC]/LVJ88_10790 [mlaC] + mlaD + LVJ88_10795 [mlaB] (relation type not given).
Fe2+/Manganese is linked to the complex of LVJ88_01545 [sitB] + LVJ88_01535 [sitD] + LVJ88_01540 [sitC] + LVJ88_01550 [sitA] (relation type not given).
AI-2/D-Ribose/D-Xylose is linked to the complex of LVJ88_06755 [rbsA] + rbsC + rbsB (relation type not given).

[Genes]
LVJ88_07920: sulfate ABC transporter substrate-binding protein [K02048]
cysT (LVJ88_06875): sulfate ABC transporter permease subunit CysT [K02046]
cysW (LVJ88_06880): sulfate ABC transporter permease subunit CysW [K02047]
LVJ88_06885: sulfate/molybdate ABC transporter ATP-binding protein [K02045; EC 7.3.2.3]
modA (LVJ88_07875): molybdate ABC transporter substrate-binding protein [K02020]
modB (LVJ88_07870): molybdate ABC transporter permease subunit [K02018]
LVJ88_07865: ATP-binding cassette domain-containing protein [K02017; EC 7.3.2.5]
LVJ88_02970: extracellular solute-binding protein [K02012]
LVJ88_02975: iron ABC transporter permease [K02011]
LVJ88_02980: ABC transporter ATP-binding protein [K02010; EC 7.2.2.7]
LVJ88_00225: thiamine ABC transporter substrate-binding protein [K02064]
LVJ88_11445: iron ABC transporter permease [K02063]
LVJ88_11450: ABC transporter ATP-binding protein [K02062; EC 7.6.2.15]
LVJ88_09405: polyamine ABC transporter substrate-binding protein [K11073]
LVJ88_10615: polyamine ABC transporter substrate-binding protein [K11073]
LVJ88_02315: ABC transporter permease subunit [K11074]
LVJ88_02310: ABC transporter permease subunit [K11075]
potA (LVJ88_02305): polyamine ABC transporter ATP-binding protein [K11076; EC 7.6.2.16]
LVJ88_05250: ABC transporter substrate-binding protein [K07323]
LVJ88_10790: ABC transporter substrate-binding protein [K07323]
mlaD (LVJ88_10785): outer membrane lipid asymmetry maintenance protein MlaD [K02067]
mlaE (LVJ88_10780): lipid asymmetry maintenance ABC transporter permease subunit MlaE [K02066]
LVJ88_10795: STAS domain-containing protein [K07122]
LVJ88_10775: ABC transporter ATP-binding protein [K02065]
rbsB (LVJ88_06765): ribose ABC transporter substrate-binding protein RbsB [K10439]
rbsC (LVJ88_06760): ribose ABC transporter permease [K10440]
LVJ88_06755: sugar ABC transporter ATP-binding protein [K10441; EC 7.5.2.7]
rbsD (LVJ88_06750): D-ribose pyranase [K06726; EC 5.4.99.62]
LVJ88_08605: amino acid ABC transporter substrate-binding protein [K02424]
LVJ88_08610: amino acid ABC transporter permease [K10009]
LVJ88_08615: amino acid ABC transporter ATP-binding protein [K10010; EC 7.4.2.1]
LVJ88_02555: MetQ/NlpA family ABC transporter substrate-binding protein [K02073]
LVJ88_02560: ABC transporter permease [K02072]
LVJ88_02565: methionine ABC transporter ATP-binding protein [K02071]
LVJ88_00080: ABC transporter substrate-binding protein [K15580]
LVJ88_01495: ABC transporter substrate-binding protein [K15580]
oppB (LVJ88_00075): oligopeptide ABC transporter permease OppB [K15581]
oppC (LVJ88_00070): oligopeptide ABC transporter permease OppC [K15582]
oppD (LVJ88_00065): oligopeptide ABC transporter ATP-binding protein OppD [K15583]
oppF (LVJ88_00060): murein tripeptide/oligopeptide ABC transporter ATP binding protein OppF [K10823]
LVJ88_10895: extracellular solute-binding protein [K13893]
LVJ88_04515: ABC transporter permease subunit [K13894]
LVJ88_04525: ABC transporter permease [K13895]
LVJ88_04540: dipeptide ABC transporter ATP-binding protein [K13896]
LVJ88_01550: metal ABC transporter substrate-binding protein [K11604]
LVJ88_01540: metal ABC transporter permease [K11605]
LVJ88_01535: metal ABC transporter permease [K11606]
LVJ88_01545: ATP-binding cassette domain-containing protein [K11607]
LVJ88_01645: capsule biosynthesis protein [K10107]
LVJ88_01650: ABC transporter permease [K09688]
LVJ88_01655: ABC transporter ATP-binding protein [K09689; EC 7.6.2.12]
LVJ88_07060: lipoprotein-releasing ABC transporter permease subunit [K09808]
lolD (LVJ88_07055): lipoprotein-releasing ABC transporter ATP-binding protein LolD [K09810; EC 7.6.2.-]
lptF (LVJ88_03925): LPS export ABC transporter permease LptF [K07091]
lptG (LVJ88_03930): LPS export ABC transporter permease LptG [K11720]
lptB (LVJ88_01450): LPS export ABC transporter ATP-binding protein [K06861; EC 7.5.2.5]
ftsX (LVJ88_11520): permease-like cell division protein FtsX [K09811]
ftsE (LVJ88_11515): cell division ATP-binding protein FtsE [K09812]
msbA (LVJ88_04340): lipid A export permease/ATP-binding protein MsbA [K11085; EC 7.5.2.6]
LVJ88_00255: ABC transporter ATP-binding protein/permease [K18893]
LVJ88_09785: type I secretion system permease/ATPase [K12541]
LVJ88_07165: MacB family efflux pump subunit [K05685; EC 7.6.2.-]
